Oxidative phosphorylation - Xanthomonas hawaiiensis
KEGG pathway xha00190
Organism: Xanthomonas hawaiiensis (Prokaryotes > Bacteria > other Gammaproteobacteria > Xanthomonas)
Projected from a reference pathway through KEGG orthologs, so not all of it need apply to this organism.
Only part of this genome's gene assignments is listed here.
Class: Metabolism > Energy metabolism

[Reactions]
  Succinate + Quinone => Fumarate + Hydroquinone. Quinone + Succinate <=> Hydroquinone + Fumarate (R02164, EC 1.3.5.1). Catalysed by succinate dehydrogenase flavoprotein subunit: sdhA (PG878_12645); succinate dehydrogenase cytochrome b subunit: sdhC (PG878_12655); succinate dehydrogenase membrane anchor subunit: sdhD (PG878_12650).
  Ubiquinone + NADH + H+ => Ubiquinol + NAD+. Ubiquinone + NADH + H+ + 4 H+ <=> Ubiquinol + NAD+ + 4 H+ (R11945, EC 7.1.1.2). Catalysed by NADH-quinone oxidoreductase subunit E: nuoE (PG878_14020); NADH-quinone oxidoreductase subunit F: nuoF (PG878_14015); NADH-quinone oxidoreductase subunit G: nuoG (PG878_14010); NADH-quinone oxidoreductase subunit H: nuoH (PG878_14005); NADH-quinone oxidoreductase subunit I: nuoI (PG878_14000); NADH-quinone oxidoreductase subunit K: nuoK (PG878_13990); NADH-quinone oxidoreductase subunit L: nuoL (PG878_13985); NADH-quinone oxidoreductase subunit N: nuoN (PG878_13975).

[Other genes on the map]
  petA (PG878_08155): ubiquinol-cytochrome c reductase iron-sulfur subunit [K00411; EC 7.1.1.8]
  cydX (PG878_12855): cytochrome bd-I ubiquinol oxidase subunit X [K00424; EC 7.1.1.7]
  PG878_20070: cytochrome ubiquinol oxidase subunit I [K00425; EC 7.1.1.7]
  cydB (PG878_12850): cytochrome bd ubiquinol oxidase subunit II [K00426; EC 7.1.1.7]
  cydB (PG878_20065): cytochrome bd ubiquinol oxidase subunit II [K00426; EC 7.1.1.7]
  ppk1 (PG878_04660): polyphosphate kinase [K00937; EC 2.7.4.1]
  ppa (PG878_15895): inorganic pyrophosphatase [K01507; EC 3.6.1.1]
  atpB (PG878_18240): F-type H+-transporting ATPase subunit a [K02108]
  atpE (PG878_18235): F-type H+-transporting ATPase subunit c [K02110]
  atpA (PG878_18220): F-type H+/Na+-transporting ATPase subunit alpha [K02111; EC 7.1.2.2, 7.2.2.1]
  atpD (PG878_18210): F-type H+/Na+-transporting ATPase subunit beta [K02112; EC 7.1.2.2, 7.2.2.1]
  atpG (PG878_18215): F-type H+-transporting ATPase subunit gamma [K02115]
  cyoE (PG878_02575): heme o synthase [K02257; EC 2.5.1.141]
  ctaD (PG878_02535): cytochrome c oxidase subunit I [K02274; EC 7.1.1.9]
  coxB (PG878_02530): cytochrome c oxidase subunit II [K02275; EC 7.1.1.9]
  cyoA (PG878_05645): cytochrome o ubiquinol oxidase subunit II [K02297; EC 7.1.1.3]
  cyoB (PG878_05650): cytochrome o ubiquinol oxidase subunit I [K02298; EC 7.1.1.3]
  cyoC (PG878_05655): cytochrome o ubiquinol oxidase subunit III [K02299]
  cyoD (PG878_05660): cytochrome o ubiquinol oxidase subunit IV [K02300]
  ppk2 (PG878_04075): polyphosphate kinase [K22468; EC 2.7.4.34]

[Modules complete in this genome]
  Cytochrome bd ubiquinol oxidase (M00153)
  NADH:quinone oxidoreductase, prokaryotes (M00144)
  Succinate dehydrogenase, prokaryotes (M00149)
  Cytochrome bc1 complex respiratory unit (M00151)
  Cytochrome c oxidase, prokaryotes (M00155)
  Cytochrome o ubiquinol oxidase (M00417)
  F-type ATPase, prokaryotes and chloroplasts (M00157)
